MapMan bin: RNA biosynthesis > RNA polymerase II-dependent transcription > transcription initiation > TFIIh basal transcription factor complex
Species: Asparagus officinalis
Database: MapMan bin assignment (PLAZA 5.0)
Identifier: 15.3.3.5
Parent bin: RNA biosynthesis > RNA polymerase II-dependent transcription > transcription initiation
Child terms with annotated genes: RNA biosynthesis > RNA polymerase II-dependent transcription > transcription initiation > TFIIh basal transcription factor complex > core module (8); RNA biosynthesis > RNA polymerase II-dependent transcription > transcription initiation > TFIIh basal transcription factor complex > CAK kinase module (3)

RNA biosynthesis > RNA polymerase II-dependent transcription > transcription initiation > TFIIh basal transcription factor complex > core module (8):
evm.TU.AsparagusV1_01.1317.V1.1, evm.TU.AsparagusV1_01.441.V1.1, evm.TU.AsparagusV1_02.2033.V1.1, evm.TU.AsparagusV1_04.1296.V1.1, evm.TU.AsparagusV1_06.358.V1.1, evm.TU.AsparagusV1_07.3745.V1.1, evm.TU.AsparagusV1_09.98.V1.1, evm.TU.AsparagusV1_10.570.V1.1

RNA biosynthesis > RNA polymerase II-dependent transcription > transcription initiation > TFIIh basal transcription factor complex > CAK kinase module (3):
evm.TU.AsparagusV1_02.907.V1.1, evm.TU.AsparagusV1_05.2103.V1.1, evm.TU.AsparagusV1_07.1796.V1.1
